One subsystem of EMBL GEMs Leptospira broomii serovar Hurstbridge str 5399, a genome-scale metabolic model of Leptospira broomii serovar Hurstbridge str 5399: 5 reactions and 6 genes.
The model file names no subsystems; reactions are grouped by the subsystem or pathway that their identifiers have in BiGG, VMH, KEGG or MetaCyc, so a group may be only a fragment of its pathway.

reaction | equation | compartment | EC | gene rule | PMID
L-alanine dehydrogenase | L-Alanine + H2O + NAD+ -> H+ + NADH + Ammonium + Pyruvate | cytosol | 1.4.1.1 | WP_010568345.1 | -
LL-diaminopimelate aminotransferase | LL-2,6-Diaminoheptanedioate + 2-Oxoglutarate -> L-Glutamate + H+ + H2O + 2,3,4,5-Tetrahydrodipicolinate | cytosol | 2.6.1.83 | WP_010569120.1 | -
Ornithine transacetylase | N2-Acetyl-L-ornithine + L-Glutamate <-> N-Acetyl-L-glutamate + Ornithine | cytosol | 2.3.1.35 | WP_020987377.1 or WP_040911433.1 | -
Phenylacetate-CoA ligase (indoleacetate) | ATP + CoA + Indole 3 acetate -> AMP + Diphosphate + S-2-(indol-3-yl)acetyl-CoA | cytosol | - | - | -
PUTA3 | L-Glutamate 5-semialdehyde + H2O + NAD+ -> L-Glutamate + 2 H+ + NADH | cytosol | 1.2.1.88 | WP_010571220.1 or WP_010571221.1 | -

Subsystem: Amino Acid Metabolism